A KEGG organism pathway
Organism: Sphingomonas morindae (Prokaryotes > Bacteria > Alphaproteobacteria > Sphingomonas)
Projected from a reference pathway through KEGG orthologs, so not all of it need apply to this organism.
Only part of this genome's gene assignments is listed here.

[Reaction sequence 1]
1. Pantothenate => D-4'-Phosphopantothenate. ATP + Pantothenate <=> ADP + D-4'-Phosphopantothenate (R03018, EC 2.7.1.33). Catalysed by type III pantothenate kinase: LHA26_10555.
2. D-4'-Phosphopantothenate => (R)-4'-Phosphopantothenoyl-L-cysteine. CTP + D-4'-Phosphopantothenate + L-Cysteine <=> CMP + Diphosphate + (R)-4'-Phosphopantothenoyl-L-cysteine (R04231, EC 6.3.2.5). Catalysed by phosphopantothenoylcysteine decarboxylase / phosphopantothenate---cysteine ligase: coaBC (LHA26_13640).
3. (R)-4'-Phosphopantothenoyl-L-cysteine => Pantetheine 4'-phosphate. (R)-4'-Phosphopantothenoyl-L-cysteine <=> Pantetheine 4'-phosphate + CO2 (R03269, EC 4.1.1.36). Catalysed by phosphopantothenoylcysteine decarboxylase / phosphopantothenate---cysteine ligase: coaBC.
4. Pantetheine 4'-phosphate <=> Dephospho-CoA. ATP + Pantetheine 4'-phosphate <=> Diphosphate + Dephospho-CoA (R03035, EC 2.7.7.3). Catalysed by pantetheine-phosphate adenylyltransferase: coaD (LHA26_00100).
5. Dephospho-CoA => CoA. ATP + Dephospho-CoA <=> ADP + CoA (R00130, EC 2.7.1.24). Catalysed by dephospho-CoA kinase: coaE (LHA26_07240).

[Reaction sequence 2 (genes listed for only part of it)]
1. L-Valine <=> 3-Methyl-2-oxobutanoic acid. L-Valine + 2-Oxoglutarate <=> 3-Methyl-2-oxobutanoic acid + L-Glutamate (R01214, EC 2.6.1.42). Catalysed by branched-chain amino acid aminotransferase: LHA26_10305.
2. 3-Methyl-2-oxobutanoic acid => 2-Dehydropantoate. 5,10-Methylenetetrahydrofolate + 3-Methyl-2-oxobutanoic acid + H2O <=> Tetrahydrofolate + 2-Dehydropantoate (R01226, EC 2.1.2.11). Catalysed by 3-methyl-2-oxobutanoate hydroxymethyltransferase: panB (LHA26_04045).
3. 2-Dehydropantoate <=> (R)-Pantoate. Reaction R02472.
4. New starting compound: L-Aspartate => beta-Alanine. Reaction R00489.
5. (R)-Pantoate + beta-Alanine => Pantothenate. ATP + (R)-Pantoate + beta-Alanine <=> AMP + Diphosphate + Pantothenate (R02473, EC 6.3.2.1). Catalysed by pantoate--beta-alanine ligase: panC (LHA26_10745).

[Further reactions]
* Pantetheine 4'-phosphate <=> Dephospho-CoA. Dephospho-CoA + H2O <=> Pantetheine 4'-phosphate + AMP (R03036, EC 3.6.1.9). Catalysed by nucleoside triphosphate diphosphatase: mazG (LHA26_15425).
* CoA + Apo-[acyl-carrier protein] => Acyl-carrier protein + Adenosine 3',5'-bisphosphate. CoA + Apo-[acyl-carrier protein] <=> Adenosine 3',5'-bisphosphate + Acyl-carrier protein (R01625, EC 2.7.8.7). Catalysed by holo-[acyl-carrier protein] synthase: LHA26_03560, acpS (LHA26_10835).
* Pyruvate => (S)-2-Acetolactate. (S)-2-Acetolactate + CO2 <=> 2 Pyruvate (R00226, EC 2.2.1.6). Catalysed by acetolactate synthase I/II/III large subunit: LHA26_04225, ilvB (LHA26_12290); acetolactate synthase I/III small subunit: ilvN (LHA26_12280).
* (S)-2-Acetolactate => (R)-2,3-Dihydroxy-3-methylbutanoate. (R)-2,3-Dihydroxy-3-methylbutanoate + NADP+ <=> (S)-2-Acetolactate + NADPH + H+ (R04439, EC 1.1.1.86). Catalysed by ketol-acid reductoisomerase: ilvC (LHA26_12275).
* (R)-2,3-Dihydroxy-3-methylbutanoate => 3-Methyl-2-oxobutanoic acid. (R)-2,3-Dihydroxy-3-methylbutanoate <=> 3-Methyl-2-oxobutanoic acid + H2O (R04441, EC 4.2.1.9). Catalysed by dihydroxy-acid dehydratase: ilvD (LHA26_09925).
* Pantetheine => Pantetheine 4'-phosphate. ATP + Pantetheine <=> ADP + Pantetheine 4'-phosphate (R02971, EC 2.7.1.33). Catalysed by type III pantothenate kinase: LHA26_10555.
* N-((R)-Pantothenoyl)-L-cysteine => (R)-4'-Phosphopantothenoyl-L-cysteine. ATP + N-((R)-Pantothenoyl)-L-cysteine <=> ADP + (R)-4'-Phosphopantothenoyl-L-cysteine (R04391, EC 2.7.1.33). Catalysed by type III pantothenate kinase: LHA26_10555.

Name of this pathway: Pantothenate and CoA biosynthesis - Sphingomonas morindae
KEGG pathway smor00770
Class: Metabolism > Metabolism of cofactors and vitamins

[Modules complete in this genome]
* Valine/isoleucine biosynthesis, pyruvate => valine / 2-oxobutanoate => isoleucine (M00019)
* Coenzyme A biosynthesis, pantothenate => CoA (M00120)
